A KEGG organism pathway
Organism: Oceanihabitans sp. IOP_32 (Prokaryotes > Bacteria > Bacteroidota > Oceanihabitans)
Derived from the reference map by orthology, which does not show that the pathway is active here.
Only part of this genome's gene assignments is listed here.

## Reaction sequence 1 (genes listed for only part of it)
Step 1: L-Histidine => Urocanate. L-Histidine <=> Urocanate + Ammonia (R01168, EC 4.3.1.3). Catalysed by histidine ammonia-lyase: hutH (FEZ18_10090).
Step 2: Urocanate => 4-Imidazolone-5-propanoate. 4-Imidazolone-5-propanoate <=> Urocanate + H2O (R02914, EC 4.2.1.49). Catalysed by urocanate hydratase: FEZ18_10085.
Step 3: 4-Imidazolone-5-propanoate => N-Formimino-L-glutamate. 4-Imidazolone-5-propanoate + H2O <=> N-Formimino-L-glutamate (R02288, EC 3.5.2.7). Catalysed by imidazolonepropionase: FEZ18_10080.
Step 4: N-Formimino-L-glutamate => N-Formyl-L-glutamate. Reaction R02286.
Step 5: N-Formyl-L-glutamate => L-Glutamate. Reaction R00525.
Alternative to steps 4-5: N-Formimino-L-glutamate => L-Glutamate. N-Formimino-L-glutamate + H2O <=> L-Glutamate + Formamide (R02285, EC 3.5.3.8). Catalysed by formiminoglutamase: FEZ18_00585, FEZ18_09170.

## Reaction sequence 2 (genes listed for only part of it)
Step 1: 5-Phospho-alpha-D-ribose 1-diphosphate <=> 1-(5-Phospho-D-ribosyl)-ATP. 1-(5-Phospho-D-ribosyl)-ATP + Diphosphate <=> ATP + 5-Phospho-alpha-D-ribose 1-diphosphate (R01071, EC 2.4.2.17). Catalysed by ATP phosphoribosyltransferase: FEZ18_13915.
Step 2: 1-(5-Phospho-D-ribosyl)-ATP => Phosphoribosyl-AMP. 1-(5-Phospho-D-ribosyl)-ATP + H2O <=> Phosphoribosyl-AMP + Diphosphate (R04035, EC 3.6.1.31). Catalysed by phosphoribosyl-AMP cyclohydrolase / phosphoribosyl-ATP pyrophosphohydrolase: FEZ18_13950.
Step 3: Phosphoribosyl-AMP => 5-(5-Phospho-D-ribosylaminoformimino)-1-(5-phosphoribosyl)-imidazole-4-carboxamide. Phosphoribosyl-AMP + H2O <=> 5-(5-Phospho-D-ribosylaminoformimino)-1-(5-phosphoribosyl)-imidazole-4-carboxamide (R04037, EC 3.5.4.19). Catalysed by phosphoribosyl-AMP cyclohydrolase / phosphoribosyl-ATP pyrophosphohydrolase: FEZ18_13950.
Step 4: 5-(5-Phospho-D-ribosylaminoformimino)-1-(5-phosphoribosyl)-imidazole-4-carboxamide <=> N-(5'-Phospho-D-1'-ribulosylformimino)-5-amino-1-(5''-phospho-D-ribosyl)-4-imidazolecarboxamide (R04640, EC 5.3.1.16). Catalysed by phosphoribosylformimino-5-aminoimidazole carboxamide ribotide isomerase: hisA (FEZ18_13940).
Step 5: N-(5'-Phospho-D-1'-ribulosylformimino)-5-amino-1-(5''-phospho-D-ribosyl)-4-imidazolecarboxamide => D-erythro-1-(Imidazol-4-yl)glycerol 3-phosphate. N-(5'-Phospho-D-1'-ribulosylformimino)-5-amino-1-(5''-phospho-D-ribosyl)-4-imidazolecarboxamide + L-Glutamine <=> D-erythro-1-(Imidazol-4-yl)glycerol 3-phosphate + 1-(5'-Phosphoribosyl)-5-amino-4-imidazolecarboxamide + L-Glutamate (R04558, EC 4.3.2.10). Catalysed by imidazole glycerol-phosphate synthase subunit HisF: hisF (FEZ18_13945); imidazole glycerol-phosphate synthase subunit HisH: hisH (FEZ18_13935).
Step 6: D-erythro-1-(Imidazol-4-yl)glycerol 3-phosphate => 3-(Imidazol-4-yl)-2-oxopropyl phosphate. Reaction R03457.
Step 7: 3-(Imidazol-4-yl)-2-oxopropyl phosphate <=> L-Histidinol phosphate. L-Histidinol phosphate + 2-Oxoglutarate <=> 3-(Imidazol-4-yl)-2-oxopropyl phosphate + L-Glutamate (R03243, EC 2.6.1.9). Catalysed by histidinol-phosphate aminotransferase: hisC (FEZ18_13925).
Step 8: L-Histidinol phosphate => L-Histidinol. Reaction R03013.
Step 9: L-Histidinol => L-Histidinal. L-Histidinol + NAD+ <=> L-Histidinal + NADH + H+ (R03012, EC 1.1.1.23). Catalysed by histidinol dehydrogenase: hisD (FEZ18_13920).
Step 10: L-Histidinal => L-Histidine. L-Histidinal + H2O + NAD+ <=> L-Histidine + NADH + H+ (R01163, EC 1.1.1.23). Catalysed by histidinol dehydrogenase: hisD.

## Further reactions
Imidazole-4-acetaldehyde => Imidazole-4-acetate. Imidazole-4-acetaldehyde + NAD+ + H2O <=> Imidazole-4-acetate + NADH + H+ (R04065, EC 1.2.1.3). Catalysed by aldehyde dehydrogenase (NAD+): FEZ18_07055.

The pathway described above: Histidine metabolism - Oceanihabitans sp. IOP_32
KEGG pathway oci00340
Class: Metabolism > Amino acid metabolism

## Modules complete in this genome
Histidine degradation, histidine => N-formiminoglutamate => glutamate (M00045)
